L-arginine biosynthesis in Anaerobacterium chartisolvens

Class: Amino-acid biosynthesis. Proteins placed by automatic annotation (unreviewed entries).

Sub-pathway: N(2)-acetyl-L-ornithine from L-glutamate
Step 1 of 4: amino-acid N-acetyltransferase (EC 2.3.1.1); glutamate N-acetyltransferase (EC 2.3.1.35). Genes: argJ (DFR58_11168, A0A369B4A9), argJ (DFR58_10780, A0A369BCY6)
  L-glutamate + acetyl-CoA = N-acetyl-L-glutamate + CoA + H(+) [RHEA:24292]
  N(2)-acetyl-L-ornithine + L-glutamate = N-acetyl-L-glutamate + L-ornithine [RHEA:15349]
Step 2 of 4: acetylglutamate kinase (EC 2.7.2.8). Genes: argB (DFR58_10582, A0A369B9W8)
  N-acetyl-L-glutamate + ATP = N-acetyl-L-glutamyl 5-phosphate + ADP [RHEA:14629]
Step 3 of 4: N-acetyl-gamma-glutamyl-phosphate reductase (EC 1.2.1.38). Genes: argC (DFR58_10583, A0A369BF56)
  N-acetyl-L-glutamate 5-semialdehyde + phosphate + NADP(+) = N-acetyl-L-glutamyl 5-phosphate + NADPH + H(+) [RHEA:21588]

Sub-pathway: carbamoyl phosphate from bicarbonate
Step 1 of 1: carbamoyl-phosphate synthase (glutamine-hydrolyzing) (EC 6.3.5.5). Genes: carA (DFR58_13013, A0A369AQ69), carA (DFR58_10580, A0A369BA93)
  hydrogencarbonate + L-glutamine + 2 ATP + H2O = carbamoyl phosphate + L-glutamate + 2 ADP + phosphate + 2 H(+) [RHEA:18633]
  L-glutamine + H2O = L-glutamate + NH4(+) [RHEA:15889]
Step 1 of 1: carbamoyl-phosphate synthase (glutamine-hydrolyzing) (EC 6.3.5.5); carbamoyl-phosphate synthase (ammonia) (EC 6.3.4.16). Genes: carB (DFR58_13014, A0A369APT0), carB (DFR58_10579, A0A369B9W7)
  hydrogencarbonate + L-glutamine + 2 ATP + H2O = carbamoyl phosphate + L-glutamate + 2 ADP + phosphate + 2 H(+) [RHEA:18633]
  hydrogencarbonate + NH4(+) + 2 ATP = carbamoyl phosphate + 2 ADP + phosphate + 2 H(+) [RHEA:18029]

Sub-pathway: L-arginine from L-ornithine and carbamoyl phosphate
Step 2 of 3: argininosuccinate synthase (EC 6.3.4.5). Genes: argG (DFR58_10754, A0A369B7K2)
  L-citrulline + L-aspartate + ATP = 2-(N(omega)-L-arginino)succinate + AMP + diphosphate + H(+) [RHEA:10932]
Step 3 of 3: argininosuccinate lyase (EC 4.3.2.1). Genes: argH (DFR58_10755, A0A369B7L4), argH (DFR58_10214, A0A369BF92)
  2-(N(omega)-L-arginino)succinate = fumarate + L-arginine [RHEA:24020]

Not placed at a step:
Other members. Genes: argR (DFR58_10936, A0A369B5M5)
